A KEGG organism pathway
Organism: Borrelia hermsii DAH (Prokaryotes > Bacteria > Spirochaetota > Borrelia)
Projected from a reference pathway through KEGG orthologs, so not all of it need apply to this organism.

## Reaction sequence 1
Step 1: Acetyl-CoA <=> Acetyl phosphate. Acetyl-CoA + Orthophosphate <=> CoA + Acetyl phosphate (R00230, EC 2.3.1.8). Catalysed by phosphate acetyltransferase: BH0589.
Step 2: Acetyl phosphate <=> Acetate. ATP + Acetate <=> ADP + Acetyl phosphate (R00315, EC 2.7.2.1). Catalysed by acetate kinase: BH0622.

## Further reactions
- Phosphoenolpyruvate => Pyruvate. ATP + Pyruvate <=> ADP + Phosphoenolpyruvate (R00200, EC 2.7.1.40). Catalysed by pyruvate kinase: BH0348.
- Acetyl-CoA => Acetoacetyl-CoA. 2 Acetyl-CoA <=> CoA + Acetoacetyl-CoA (R00238, EC 2.3.1.9). Catalysed by acetyl-CoA C-acetyltransferase: BH0109.
- Phosphoenolpyruvate => Pyruvate. Nucleoside triphosphate + Pyruvate <=> NDP + Phosphoenolpyruvate (R02320, EC 2.7.1.40). Catalysed by pyruvate kinase: BH0348.
- (S)-Lactate <=> Pyruvate. (S)-Lactate + NAD+ <=> Pyruvate + NADH + H+ (R00703, EC 1.1.1.27). Catalysed by L-lactate dehydrogenase: BH0087.

Name of this pathway: Pyruvate metabolism - Borrelia hermsii DAH
KEGG pathway bhr00620
Class: Metabolism > Carbohydrate metabolism

## Modules complete in this genome
- Phosphate acetyltransferase-acetate kinase pathway, acetyl-CoA => acetate (M00579)
